N(7)-methylguanine-tRNA biosynthesis in Corynebacterium pelargi

Class: tRNA modification. Proteins placed by automatic annotation (unreviewed entries).

Member: tRNA (guanine(46)-N(7))-methyltransferase (EC 2.1.1.33). Genes: trmB (CPELA_01025, A0A410W6K2)
  guanosine(46) in tRNA + S-adenosyl-L-methionine = N(7)-methylguanosine(46) in tRNA + S-adenosyl-L-homocysteine [RHEA:42708]
